# Protein homeostasis > proteolysis > serine-type peptidase activities > S49-class plastidial protease (SppA)

Organism: Digitaria exilis
Source: MapMan bin assignment (PLAZA 5.0)

Genes assigned to this bin (2):
- Dexi1A01G0026100
- Dexi1B01G0024950

Identifier: 19.4.2.5
Parent bin: Protein homeostasis > proteolysis > serine-type peptidase activities
